MapMan bin: Redox homeostasis > ascorbate-based redox regulation > monodehydroascorbate reductase (MDAR)
Species: Manihot esculenta
Database: MapMan bin assignment (MapMan store resource 540)
Identifier: 10.5.4
Parent bin: Redox homeostasis > ascorbate-based redox regulation

Genes assigned to this bin (4):
LOC110602725, LOC110629838, manes.08g023200, manes.09g058800
